Pathway: Benzoate degradation - Stutzerimonas frequens
KEGG pathway psed00362
Organism: Stutzerimonas frequens (Prokaryotes > Bacteria > other Gammaproteobacteria > Stutzerimonas)
Genes are placed on KEGG's reference pathway by orthology. The organism may not use every step.
Only part of this genome's gene assignments is listed here.
Class: Metabolism > Xenobiotics biodegradation and metabolism

Catechol ortho-cleavage, catechol => 3-oxoadipate (module M00568, complete in this genome)
1. Catechol => cis,cis-Muconate. Catechol + Oxygen <=> cis,cis-Muconate (R00817, EC 1.13.11.1). Catalysed by catechol 1,2-dioxygenase: catA (DM292_11205).
2. cis,cis-Muconate <=> (S)-5-Oxo-2,5-dihydrofuran-2-acetate (R06989, EC 5.5.1.1). Catalysed by muconate cycloisomerase: DM292_11215.
3. (S)-5-Oxo-2,5-dihydrofuran-2-acetate <=> 2-Oxo-2,3-dihydrofuran-5-acetate (R06990, EC 5.3.3.4). Catalysed by muconolactone D-isomerase: catC (DM292_11210).
4. 2-Oxo-2,3-dihydrofuran-5-acetate => 3-Oxoadipate. 2-Oxo-2,3-dihydrofuran-5-acetate + H2O <=> 3-Oxoadipate (R02991, EC 3.1.1.24). Catalysed by 3-oxoadipate enol-lactonase: pcaD (DM292_13010).

Further reactions
Cyclohexane-1-carboxylate => trans-4-Hydroxycyclohexanecarboxylate. Cyclohexane-1-carboxylate + 2 Reduced ferredoxin + Oxygen + 2 H+ <=> trans-4-Hydroxycyclohexanecarboxylate + 2 Oxidized ferredoxin + H2O (R13327, EC 1.14.15.40). Catalysed by ferredoxin, 2Fe-2S: fdx (DM292_03450).
2-Hydroxymuconate <=> gamma-Oxalocrotonate (R03966, EC 5.3.2.6). Catalysed by 4-oxalocrotonate tautomerase: DM292_17620.
3-Oxoadipyl-CoA => Succinyl-CoA + Acetyl-CoA. Succinyl-CoA + Acetyl-CoA <=> CoA + 3-Oxoadipyl-CoA (R00829, EC 2.3.1.16, 2.3.1.174). Catalysed by acetyl-CoA acyltransferase: DM292_06340, fadA (DM292_11010); 3-oxoadipyl-CoA thiolase: pcaF (DM292_13015).
2-Carboxy-2,5-dihydro-5-oxofuran-2-acetate <=> 2-Oxo-2,3-dihydrofuran-5-acetate. 2-Carboxy-2,5-dihydro-5-oxofuran-2-acetate <=> 2-Oxo-2,3-dihydrofuran-5-acetate + CO2 (R03470, EC 4.1.1.44). Catalysed by 4-carboxymuconolactone decarboxylase: DM292_04190, DM292_14650.
4-Hydroxybenzoyl-CoA => 4-Hydroxybenzoate. 4-Hydroxybenzoyl-CoA + H2O <=> 4-Hydroxybenzoate + CoA (R01301, EC 3.1.2.23). Catalysed by 4-hydroxybenzoyl-CoA thioesterase: ybgC (DM292_04695), DM292_17545.
3-Hydroxypimeloyl-CoA => 3-Oxopimeloyl-CoA. 3-Hydroxypimeloyl-CoA + NAD+ <=> 3-Oxopimeloyl-CoA + NADH + H+ (R05305, EC 1.1.1.35). Catalysed by 3-hydroxyacyl-CoA dehydrogenase / enoyl-CoA hydratase / 3-hydroxybutyryl-CoA epimerase / enoyl-CoA isomerase: fadB (DM292_11015); 3-hydroxyacyl-CoA dehydrogenase: DM292_18625.
3-Oxopimeloyl-CoA => Glutaryl-CoA. 3-Oxopimeloyl-CoA + CoA <=> Glutaryl-CoA + Acetyl-CoA (R05586, EC 2.3.1.16). Catalysed by acetyl-CoA acyltransferase: DM292_06340, fadA.
Glutaryl-CoA => Crotonoyl-CoA. Glutaryl-CoA + Electron-transferring flavoprotein <=> Crotonoyl-CoA + Reduced electron-transferring flavoprotein + CO2 (R02488, EC 1.3.8.6). Catalysed by glutaryl-CoA dehydrogenase: DM292_16485.
Crotonoyl-CoA => (S)-3-Hydroxybutanoyl-CoA. (S)-3-Hydroxybutanoyl-CoA <=> Crotonoyl-CoA + H2O (R03026, EC 4.2.1.17). Catalysed by enoyl-CoA hydratase: DM292_09870, DM292_17555; 3-hydroxyacyl-CoA dehydrogenase / enoyl-CoA hydratase / 3-hydroxybutyryl-CoA epimerase / enoyl-CoA isomerase: fadB.
(S)-3-Hydroxybutanoyl-CoA => Acetoacetyl-CoA. (S)-3-Hydroxybutanoyl-CoA + NADP+ <=> Acetoacetyl-CoA + NADPH + H+ (R01976, EC 1.1.1.157). Catalysed by 3-hydroxybutyryl-CoA dehydrogenase: DM292_16330, DM292_17575.
Acetoacetyl-CoA => Acetyl-CoA. 2 Acetyl-CoA <=> CoA + Acetoacetyl-CoA (R00238, EC 2.3.1.16, 2.3.1.9). Catalysed by acetyl-CoA C-acetyltransferase: DM292_02610, DM292_09910, DM292_17535, DM292_17550; acetyl-CoA acyltransferase: DM292_06340, fadA.
Glutaconyl-1-CoA => Crotonoyl-CoA. Glutaconyl-1-CoA <=> Crotonoyl-CoA + CO2 (R03028, EC 1.3.8.6, 7.2.4.5). Catalysed by carboxybiotin decarboxylase: DM292_12550.
Benzoate => (1R,6S)-1,6-Dihydroxycyclohexa-2,4-diene-1-carboxylate. Benzoate + NADH + H+ + Oxygen <=> (1R,6S)-1,6-Dihydroxycyclohexa-2,4-diene-1-carboxylate + NAD+ (R05621, EC 1.14.12.10). Catalysed by benzoate/toluate 1,2-dioxygenase subunit alpha: benA (DM292_11240); benzoate/toluate 1,2-dioxygenase subunit beta: benB (DM292_11235).
(1R,6S)-1,6-Dihydroxycyclohexa-2,4-diene-1-carboxylate => Catechol. (1R,6S)-1,6-Dihydroxycyclohexa-2,4-diene-1-carboxylate + NAD+ <=> Catechol + NADH + CO2 + H+ (R00813, EC 1.3.1.25). Catalysed by dihydroxycyclohexadiene carboxylate dehydrogenase: DM292_11225.
Benzoate => (1R,6S)-1,6-Dihydroxycyclohexa-2,4-diene-1-carboxylate. Benzoate + NADPH + H+ + Oxygen <=> (1R,6S)-1,6-Dihydroxycyclohexa-2,4-diene-1-carboxylate + NADP+ (R05622, EC 1.14.12.10). Catalysed by benzoate/toluate 1,2-dioxygenase subunit alpha: benA; benzoate/toluate 1,2-dioxygenase subunit beta: benB.

Modules complete in this genome
Benzoate degradation, benzoate => catechol / methylbenzoate => methylcatechol (M00551)
Catechol ortho-cleavage, catechol => 3-oxoadipate (M00568)
